Organism: Phyllostachys heterocycla
Source: PlantRegMap
Method: promoter scan with the factor's binding motif, no further support

Genes with the motif in their promoter (518):
PH01000537G0680, PH01000045G0990, PH01001343G0200, PH01000653G0240, PH01000960G0450, PH01000632G0390, PH01000064G1510, PH01000794G0510, PH01001067G0330, PH01003268G0230, PH01000095G0820, PH01002923G0140, PH01001269G0300, PH01000133G0570, PH01001740G0230, PH01005384G0040, PH01000996G0330, PH01000032G1250, PH01003149G0050, PH01000571G0500, PH01003019G0170, PH01000742G0600, PH01001426G0090, PH01000041G1760, PH01003334G0070,
PH01004353G0020, PH01000026G0390, PH01001480G0160, PH01003554G0180, PH01000974G0140, PH01000205G0570, PH01143315G0010, PH01004593G0060, PH01001260G0450, PH01000348G0740, PH01000019G2500, PH01001834G0180, PH01000117G0520, PH01001405G0430, PH01000106G0360, PH01000031G1320, PH01002145G0210, PH01001215G0330, PH01002530G0020, PH01000567G0390, PH01003629G0080, PH01001894G0060, PH01004294G0010, PH01003683G0160, PH01001686G0140,
PH01000257G0590, PH01000246G1010, PH01002016G0060, PH01003594G0040, PH01000511G0680, PH01000448G0710, PH01001227G0440, PH01000736G0120, PH01000062G1480, PH01001112G0050, PH01000005G0880, PH01000121G1330, PH01003480G0150, PH01001658G0270, PH01002416G0020, PH01003571G0060, PH01001169G0610, PH01000018G0380, PH01001475G0370, PH01001249G0240, PH01000436G0640, PH01001184G0040, PH01002237G0270, PH01001750G0200, PH01000812G0280,
PH01000860G0270, PH01002960G0070, PH01000229G0700, PH01000308G0060, PH01002035G0320, PH01000569G0350, PH01000277G0970, PH01001145G0450, PH01007750G0010, PH01000885G0070, PH01000546G0240, PH01000083G1530, PH01005559G0020, PH01000860G0470, PH01003244G0070, PH01000775G0840, PH01001536G0030, PH01000466G0180, PH01000998G0310, PH01000170G0640, PH01006649G0050, PH01001376G0180, PH01001838G0110, PH01000144G1200, PH01000589G0920,
PH01000411G0180, PH01000077G0060, PH01000933G0470, PH01001454G0420, PH01000974G0320, PH01001134G0540, PH01000166G0880, PH01001034G0130, PH01000426G0080, PH01000794G0540, PH01000188G0820, PH01006385G0020, PH01001320G0030, PH01000164G1160, PH01000112G0150, PH01001527G0140, PH01004045G0170, PH01000394G0800, PH01000426G0070, PH01000045G1430, PH01003320G0070, PH01000044G1560, PH01003505G0210, PH01000810G0130, PH01003906G0040,
PH01000073G0920, PH01000016G0540, PH01007071G0030, PH01000196G0050, PH01002084G0160, PH01000775G0830, PH01000346G0560, PH01000298G1100, PH01002840G0180, PH01001181G0100, PH01000675G0100, PH01000320G0570, PH01000154G1520, PH01000609G0290, PH01000462G0320, PH01000719G0680, PH01000852G0210, PH01000057G0240, PH01001233G0460, PH01000316G0950, PH01000940G0200, PH01000367G0850, PH01003955G0100, PH01000109G0220, PH01000866G0310,
PH01000032G0410, PH01000286G0010, PH01000521G0550, PH01001237G0080, PH01000000G0700, PH01000343G0140, PH01001222G0410, PH01002869G0040, PH01000259G0280, PH01002703G0150, PH01000657G0460, PH01000276G0830, PH01018750G0010, PH01002342G0040, PH01000679G0310, PH01001914G0370, PH01000481G0620, PH01002022G0120, PH01002107G0060, PH01000977G0200, PH01003786G0150, PH01003942G0010, PH01000510G0120, PH01000346G0130, PH01000020G2250,
PH01003300G0120, PH01000285G0510, PH01000882G0310, PH01001664G0030, PH01000443G0680, PH01002566G0180, PH01006053G0020, PH01000066G1500, PH01000608G0130, PH01004045G0160, PH01007206G0020, PH01002057G0200, PH01002217G0090, PH01003236G0100, PH01000158G1050, PH01001818G0260, PH01001410G0460, PH01047631G0010, PH01001181G0050, PH01000025G1710, PH01000949G0150, PH01000968G0510, PH01000892G0250, PH01000820G0110, PH01000839G0020,
PH01002281G0120, PH01001141G0550, PH01006027G0010, PH01000901G0380, PH01000205G0840, PH01000289G0250, PH01000896G0310, PH01000944G0490, PH01000866G0320, PH01004252G0100, PH01000281G0080, PH01003429G0090, PH01001572G0450, PH01000111G0370, PH01000273G1040, PH01000985G0390, PH01000080G1890, PH01000035G0110, PH01000918G0400, PH01001026G0600, PH01000289G1020, PH01000165G0660, PH01001239G0400, PH01000180G0300, PH01001059G0650,
PH01000654G0330, PH01002125G0040, PH01002443G0130, PH01000274G0370, PH01000025G0840, PH01001986G0150, PH01000355G0780, PH01000943G0430, PH01000171G0880, PH01001504G0170, PH01007618G0020, PH01002461G0300, PH01002852G0140, PH01000041G1770, PH01001176G0520, PH01000746G0310, PH01001164G0620, PH01000213G0890, PH01004320G0160, PH01000315G0560, PH01000067G1560, PH01002433G0160, PH01004022G0070, PH01000284G0020, PH01002725G0070,
PH01000399G0890, PH01000212G1070, PH01027309G0010, PH01002373G0030, PH01005083G0010, PH01001622G0200, PH01000817G0400, PH01008466G0020, PH01000496G0070, PH01000734G0450, PH01000439G0680, PH01000212G0180, PH01000750G0620, PH01000467G0180, PH01000036G2060, PH01000519G0080, PH01000171G1030, PH01001086G0190, PH01001857G0090, PH01000078G1660, PH01000878G0460, PH01000090G0190, PH01001734G0320, PH01000098G1340, PH01000903G0290,
PH01002656G0020, PH01000357G1050, PH01001987G0080, PH01000035G0990, PH01003023G0290, PH01004743G0110, PH01000064G0990, PH01001473G0280, PH01000555G0490, PH01002980G0150, PH01000035G0560, PH01000640G0190, PH01000856G0300, PH01004198G0120, PH01000183G1130, PH01000108G1240, PH01005914G0050, PH01000614G0500, PH01002459G0270, PH01001372G0350, PH01000725G0050, PH01001751G0070, PH01000429G0100, PH01000727G0540, PH01000340G0700,
PH01002222G0060, PH01000840G0260, PH01000113G1810, PH01001179G0030, PH01000026G0430, PH01001638G0300, PH01004502G0120, PH01000510G0180, PH01000005G0150, PH01001465G0240, PH01002279G0010, PH01000131G1390, PH01000987G0210, PH01000150G1290, PH01002293G0300, PH01000981G0130, PH01004271G0030, PH01000052G1410, PH01003382G0180, PH01005226G0080, PH01000519G0410, PH01001848G0150, PH01000110G1220, PH01000493G0770, PH01000637G0320,
PH01000972G0390, PH01000231G0750, PH01000402G0390, PH01000322G0220, PH01000721G0350, PH01001758G0020, PH01000229G0090, PH01000871G0440, PH01000436G0040, PH01000024G0090, PH01001153G0140, PH01002103G0380, PH01000316G0830, PH01000131G1240, PH01001631G0230, PH01003440G0030, PH01000657G0130, PH01000965G0260, PH01002270G0080, PH01001266G0180, PH01000254G0610, PH01000154G1080, PH01000786G0640, PH01001929G0020, PH01000676G0170,
PH01003460G0140, PH01002752G0110, PH01000183G0180, PH01002084G0140, PH01000883G0550, PH01006649G0060, PH01000154G0130, PH01000069G0560, PH01004749G0020, PH01004717G0040, PH01003264G0150, PH01001155G0490, PH01002833G0140, PH01000575G0310, PH01004879G0070, PH01002858G0120, PH01003034G0250, PH01000069G1530, PH01001076G0520, PH01032925G0010, PH01000004G1140, PH01000756G0290, PH01000002G2300, PH01001852G0210, PH01002820G0170,
PH01000095G1720, PH01002631G0110, PH01000474G0120, PH01000350G0140, PH01001770G0220, PH01000023G1230, PH01000083G1240, PH01001587G0080, PH01001937G0230, PH01001393G0490, PH01001342G0510, PH01026494G0010, PH01000490G0100, PH01002851G0080, PH01000771G0610, PH01000230G0200, PH01002473G0190, PH01002223G0080, PH01002023G0020, PH01000815G0700, PH01002528G0290, PH01002613G0230, PH01001672G0450, PH01000345G0130, PH01010078G0020,
PH01001447G0250, PH01000013G1690, PH01000433G0310, PH01001315G0450, PH01000503G0550, PH01000056G0500, PH01002522G0080, PH01001844G0350, PH01000040G1360, PH01000178G1080, PH01000203G0790, PH01001881G0090, PH01000974G0330, PH01003264G0110, PH01003694G0170, PH01001005G0580, PH01002638G0020, PH01000036G0800, PH01001881G0080, PH01005853G0060, PH01001116G0310, PH01000585G0800, PH01000401G0180, PH01001461G0030, PH01001383G0460,
PH01000640G0070, PH01007084G0020, PH01000425G0120, PH01002717G0020, PH01000170G1080, PH01000009G1510, PH01002207G0220, PH01002527G0200, PH01000252G0260, PH01002043G0110, PH01002744G0160, PH01000106G0550, PH01002157G0270, PH01000630G0430, PH01004843G0030, PH01000500G0770, PH01004457G0100, PH01001892G0320, PH01001668G0430, PH01001262G0160, PH01000321G1030, PH01000895G0300, PH01003154G0060, PH01001494G0060, PH01000625G0150,
PH01008486G0010, PH01000815G0260, PH01001047G0180, PH01001353G0410, PH01000436G0630, PH01000877G0400, PH01000642G0150, PH01000345G0840, PH01004026G0140, PH01000012G2160, PH01000642G0030, PH01001151G0630, PH01004399G0050, PH01000214G0180, PH01000478G0160, PH01000000G5690, PH01001786G0270, PH01016857G0010, PH01000031G1430, PH01001222G0110, PH01000535G0510, PH01002444G0060, PH01001902G0310, PH01004518G0080, PH01002120G0120,
PH01000192G0380, PH01000740G0610, PH01002270G0090, PH01002043G0050, PH01000190G0370, PH01000754G0010, PH01001047G0230, PH01005507G0010, PH01000244G0580, PH01001659G0320, PH01001080G0410, PH01000781G0340, PH01000706G0760, PH01001428G0330, PH01000809G0600, PH01000260G0100, PH01001107G0540, PH01001757G0290, PH01003164G0110, PH01000845G0250, PH01002740G0040, PH01000931G0030, PH01003422G0170, PH01004027G0130, PH01000060G1600,
PH01003286G0040, PH01000084G1830, PH01000210G1000, PH01000002G2710, PH01000001G3180, PH01000013G0290, PH01000390G0680, PH01000235G0110, PH01001537G0320, PH01002049G0320, PH01002103G0390, PH01001026G0200, PH01000558G0760, PH01002358G0080, PH01002245G0190, PH01001204G0420, PH01001287G0120, PH01000034G1480

Regulon: PH01006362G0030 targets
